UMP biosynthesis via de novo pathway in Geoalkalibacter subterraneus

Class: Pyrimidine metabolism. Proteins placed by automatic annotation (unreviewed entries).

Sub-pathway: (S)-dihydroorotate from bicarbonate
Step 1 of 3: carbamoyl-phosphate synthase (glutamine-hydrolyzing) (EC 6.3.5.5); glutaminase (EC 3.5.1.2). Genes: carA (GSUB_09170, A0A0B5FH31)
  hydrogencarbonate + L-glutamine + 2 ATP + H2O = carbamoyl phosphate + L-glutamate + 2 ADP + phosphate + 2 H(+) [RHEA:18633]
  L-glutamine + H2O = L-glutamate + NH4(+) [RHEA:15889]
Step 1 of 3: carbamoyl-phosphate synthase (glutamine-hydrolyzing) (EC 6.3.5.5); carbamoyl-phosphate synthase (ammonia) (EC 6.3.4.16). Genes: carB (GSUB_03880, A0A0B5FCG6), carB (GSUB_09165, A0A0B5FEW0)
  hydrogencarbonate + L-glutamine + 2 ATP + H2O = carbamoyl phosphate + L-glutamate + 2 ADP + phosphate + 2 H(+) [RHEA:18633]
  hydrogencarbonate + NH4(+) + 2 ATP = carbamoyl phosphate + 2 ADP + phosphate + 2 H(+) [RHEA:18029]
Step 2 of 3: aspartate carbamoyltransferase (EC 2.1.3.2). Genes: pyrB (GSUB_09180, A0A0B5FRC7)
  carbamoyl phosphate + L-aspartate = N-carbamoyl-L-aspartate + phosphate + H(+) [RHEA:20013]
Step 3 of 3: dihydroorotase (EC 3.5.2.3). Genes: pyrC (GSUB_09175, A0A0B5FPU1)
  (S)-dihydroorotate + H2O = N-carbamoyl-L-aspartate + H(+) [RHEA:24296]

Sub-pathway: UMP from orotate
Step 1 of 2: orotate phosphoribosyltransferase (EC 2.4.2.10). Genes: pyrE (GSUB_09370, A0A0B5FPW1)
  orotidine 5'-phosphate + diphosphate = orotate + 5-phospho-alpha-D-ribose 1-diphosphate [RHEA:10380]
Step 2 of 2: orotidine-5'-phosphate decarboxylase (EC 4.1.1.23). Genes: pyrF (GSUB_12770, A0A0B5FIR7)
  orotidine 5'-phosphate + H(+) = UMP + CO2 [RHEA:11596]

Not placed at a step:
Member. Genes: pyrD (GSUB_07010, A0A0B5FIB8)
  (S)-dihydroorotate + A = orotate + AH2 [RHEA:18073]
Other members. Genes: GSUB_01640 (A0A0B5FE47)
